One subsystem of EMBL GEMs Aminobacterium colombiense DSM 12261, a genome-scale metabolic model of Aminobacterium colombiense DSM 12261: 6 reactions and 11 genes.
The model file names no subsystems; reactions are grouped by the subsystem or pathway that their identifiers have in BiGG, VMH, KEGG or MetaCyc, so a group may be only a fragment of its pathway.

- L-Alanine <=> D-Alanine in the cytosol. Alanine racemase (EC 5.1.1.1), encoded by alr [WP_013048769_1] or AMICO_RS09130 [WP_013049169_1].
- 2-Oxoglutarate + L-Alanine <=> L-Glutamate + Pyruvate in the cytosol. L-alanine transaminase (EC 2.6.1.2), encoded by AMICO_RS01860 [WP_013047777_1] or AMICO_RS08915 [WP_013049127_1].
- 2-Oxoglutarate + L-Aspartate <=> L-Glutamate + Oxaloacetate in the cytosol. Aspartate transaminase (EC 2.6.1.1), encoded by AMICO_RS00680 [WP_013047555_1] or AMICO_RS01860 [WP_013047777_1] or AMICO_RS08915 [WP_013049127_1] or WP_083775737.1 or WP_083775759.1.
- L-Alanine + Oxaloacetate <=> L-Aspartate + Pyruvate in the cytosol. E L-alanine-alpha-keto acid aminotransferase (EC 2.6.1.12), encoded by AMICO_RS09350 [WP_013049212_1].
- L-Asparagine + H2O => L-Aspartate + Ammonium in the cytosol. L-asparaginase (EC 3.5.1.38), encoded by AMICO_RS02735 [WP_013047950_1] or WP_083775743.1.
- L-Asparagine + H2O => L-Aspartate + Ammonium in the periplasm. L-asparaginase (EC 3.5.1.38), encoded by WP_041459311.1.

Genes: alr, AMICO_RS09130, AMICO_RS01860, AMICO_RS08915, AMICO_RS02735, WP_083775743.1, WP_041459311.1, AMICO_RS00680, WP_083775737.1, WP_083775759.1, AMICO_RS09350

Subsystem: Alanine and Aspartate Metabolism